EMBL GEMs Magnetovibrio blakemorei MV 1: Pentose phosphate pathway
Organism: Magnetovibrio blakemorei MV 1
9 reactions and 6 genes.
The model file names no subsystems; reactions are grouped by the subsystem or pathway that their identifiers have in BiGG, VMH, KEGG or MetaCyc, so a group may be only a fragment of its pathway.

1. Glucose 6-phosphate dehydrogenase (G6PDH2r), EC 1.1.1.49
   D-Glucose 6-phosphate + Nicotinamide adenine dinucleotide phosphate <=> 6-phospho-D-glucono-1,5-lactone + H+ + Nicotinamide adenine dinucleotide phosphate - reduced  (cytosol)
   Genes: WP_069959371.1

2. 6-phosphogluconolactonase (PGL), EC 3.1.1.31
   6-phospho-D-glucono-1,5-lactone + H2O => 6-Phospho-D-gluconate + H+  (cytosol)
   Genes: WP_069959373.1

3. Phosphogluconate dehydrogenase (GND), EC 1.1.1.44
   6-Phospho-D-gluconate + Nicotinamide adenine dinucleotide phosphate => CO2 + Nicotinamide adenine dinucleotide phosphate - reduced + D-Ribulose 5-phosphate  (cytosol)
   Genes: WP_069959372.1

4. Ribulose 5-phosphate 3-epimerase (RPE), EC 5.1.3.1
   D-Ribulose 5-phosphate <=> D-Xylulose 5-phosphate  (cytosol)
   Genes: WP_069958096.1

5. Transketolase (TKT1), EC 2.2.1.1
   Alpha-D-Ribose 5-phosphate + D-Xylulose 5-phosphate <=> Glyceraldehyde 3-phosphate + Sedoheptulose 7-phosphate  (cytosol)
   Genes: WP_069958105.1

6. Transketolase (TKT2), EC 2.2.1.1
   D-Erythrose 4-phosphate + D-Xylulose 5-phosphate <=> D-Fructose 6-phosphate + Glyceraldehyde 3-phosphate  (cytosol)
   Genes: WP_069958105.1

7. Ribose-5-phosphate isomerase (RPI), EC 5.3.1.6
   Alpha-D-Ribose 5-phosphate <=> D-Ribulose 5-phosphate  (cytosol)
   Genes: WP_069959109.1

8. Glucose 6 phosphate isomerase (G6PI), EC 5.3.1.9
   D-Glucose 6-phosphate <=> Beta D glucose 6 phosphate  (cytosol)

9. Beta-D-Glucose-6-phosphate NADP+ 1-oxoreductase (G6PBDH), EC 1.1.1.49
   Nicotinamide adenine dinucleotide phosphate + Beta D glucose 6 phosphate => 6-phospho-D-glucono-1,5-lactone + H+ + Nicotinamide adenine dinucleotide phosphate - reduced  (cytosol)
   Genes: WP_069959371.1

Genes: WP_069959371.1, WP_069959372.1, WP_069959373.1, WP_069958096.1, WP_069959109.1, WP_069958105.1